Pathway: Biotin metabolism - Desulfovibrio sp. G11
KEGG pathway def00780
Organism: Desulfovibrio sp. G11 (Prokaryotes > Bacteria > Thermodesulfobacteriota > Desulfovibrio)
The steps and any description are KEGG's general ones. This genome's genes are matched to them by orthology.
Class: Metabolism > Metabolism of cofactors and vitamins

Pimeloyl-ACP biosynthesis, BioC-BioH pathway, malonyl-ACP => pimeloyl-ACP (module M00572, partly present)
1. Malonyl-[acyl-carrier protein] => Malonyl-[acp] methyl ester. Reaction R09543. No gene is listed for this step.
2. Malonyl-[acp] methyl ester => 3-Ketoglutaryl-[acp] methyl ester. Malonyl-[acp] methyl ester + Malonyl-[acyl-carrier protein] <=> 3-Ketoglutaryl-[acp] methyl ester + CO2 + Acyl-carrier protein (R10115, EC 2.3.1.179). Catalysed by 3-oxoacyl-[acyl-carrier-protein] synthase II: fabF (CNY67_04860).
3. 3-Ketoglutaryl-[acp] methyl ester => 3-Hydroxyglutaryl-[acp] methyl ester. 3-Ketoglutaryl-[acp] methyl ester + NADPH + H+ <=> 3-Hydroxyglutaryl-[acp] methyl ester + NADP+ (R10116, EC 1.1.1.100). Catalysed by 3-oxoacyl-[acyl-carrier protein] reductase: CNY67_04870.
4. 3-Hydroxyglutaryl-[acp] methyl ester => Enoylglutaryl-[acp] methyl ester. 3-Hydroxyglutaryl-[acp] methyl ester <=> Enoylglutaryl-[acp] methyl ester + H2O (R10117, EC 4.2.1.59). Catalysed by 3-hydroxyacyl-[acyl-carrier-protein] dehydratase: fabZ (CNY67_11230).
5. Enoylglutaryl-[acp] methyl ester => Glutaryl-[acp] methyl ester. Enoylglutaryl-[acp] methyl ester + NADPH + H+ <=> Glutaryl-[acp] methyl ester + NADP+ (R10118, EC 1.3.1.10). Catalysed by enoyl-[acyl-carrier protein] reductase I: CNY67_06415.
6. Glutaryl-[acp] methyl ester => 3-Ketopimeloyl-[acp] methyl ester. Glutaryl-[acp] methyl ester + Malonyl-[acyl-carrier protein] <=> 3-Ketopimeloyl-[acp] methyl ester + CO2 + Acyl-carrier protein (R10119, EC 2.3.1.179). Catalysed by 3-oxoacyl-[acyl-carrier-protein] synthase II: fabF.
7. 3-Ketopimeloyl-[acp] methyl ester => 3-Hydroxypimeloyl-[acp] methyl ester. 3-Ketopimeloyl-[acp] methyl ester + NADPH + H+ <=> 3-Hydroxypimeloyl-[acp] methyl ester + NADP+ (R10120, EC 1.1.1.100). Catalysed by 3-oxoacyl-[acyl-carrier protein] reductase: CNY67_04870.
8. 3-Hydroxypimeloyl-[acp] methyl ester => Enoylpimeloyl-[acp] methyl ester. 3-Hydroxypimeloyl-[acp] methyl ester <=> Enoylpimeloyl-[acp] methyl ester + H2O (R10121, EC 4.2.1.59). Catalysed by 3-hydroxyacyl-[acyl-carrier-protein] dehydratase: fabZ.
9. Enoylpimeloyl-[acp] methyl ester => Pimeloyl-[acyl-carrier protein] methyl ester. Enoylpimeloyl-[acp] methyl ester + NADPH + H+ <=> Pimeloyl-[acyl-carrier protein] methyl ester + NADP+ (R10122, EC 1.3.1.10). Catalysed by enoyl-[acyl-carrier protein] reductase I: CNY67_06415.
10. Pimeloyl-[acyl-carrier protein] methyl ester => Pimeloyl-[acyl-carrier protein]. Reaction R09725. No gene is listed for this step.

Further reactions
- Dethiobiotin => Biotin. Dethiobiotin + Sulfur donor + 2 S-Adenosyl-L-methionine + 2 e- + 2 H+ <=> Biotin + 2 L-Methionine + 2 5'-Deoxyadenosine (R01078, EC 2.8.1.6). Catalysed by biotin synthase: bioB (CNY67_08590), CNY67_09540.
